thiamine diphosphate biosynthesis IV (eukaryotes)

Organism: Oryza barthii
Source: ObarthiiCyc enzyme list, placed on PMN pathways by enzyme name (computationally predicted pathway/genome database)

Identifier: PWY-6908
Synonyms: thiamin diphosphate biosynthesis IV (eukaryotes); vitamin B1 biosynthesis IV (eukaryotes); thiamine diphosphate biosynthesis (plants)
Pathway class: Thiamine Diphosphate Biosynthesis
Part of: superpathway of thiamine diphosphate biosynthesis III (eukaryotes)
Linked pathways: 4-amino-2-methyl-5-(diphosphooxymethyl)pyrimidine -> 4-amino-2-methyl-5-diphosphomethylpyrimidine biosynthesis II; 4-methyl-5-(2-phosphooxyethyl)thiazole -> thiazole biosynthesis III
Evidence in the reference record: computational

Summary (from the reference record of this pathway):
General Background Thiamine diphosphate, also known as vitamin B1, is known to play a fundamental role in energy metabolism. It is an essential cofactor for a variety of enzymes such as transketolase, pyruvate dehydrogenase, pyruvate decarboxylase, and α-ketoglutarate dehydrogenase [PMID 15326535]. Its discovery followed from the original early research on the anti-beriberi factor found in rice bran. Beriberi, a neurological disease, was particularly prevalent in Asia, where the refining of rice resulted in the removal of the thiamine-containing husk. Thiamine is synthesized de novo by microorganisms, plants and some lower eukaryotes (e.g. Plasmodium), but not by higher eukaryotes, which must obtain it through their diet. About This Pathway Thiamine biosynthesis is composed of the separate formation of the pyrimidine and thiazole moieties, which are subsequently coupled to form thiamine phosphate (see thiamine diphosphate biosynthesis II (Bacillus)). This pathway describes the last part of the thiamine biosynthesis pathway in Staphylococcus aureus - the coupling of the two moieties of thiamine, the thiazole and the pyrimidine, forming thiamine phosphate, and its phosphorylation to the biologically active form, thiamine diphosphate. While most bacteria achieve this phosphorylation in a single step, catalyzed by thiamine monophosphate kinase (thiL) (see thiamine diphosphate biosynthesis II (Bacillus)), eukaryotes lack that enzyme and instead utilize a pathway where thiamine phosphate is first dephosphorylated to thiamine, which is then diphosphorylated to thiamine diphosphate (see superpathway of thiamine diphosphate biosynthesis III (eukaryotes)) [PMID 19888457]. The first step in this pathway is catalyzed in Arabidopsis by the TH1 gene product, a multifunctional, chloroplast-localized protein capable of catalyzing several sequential steps in thiamine (vitamin B1) biosynthesis [PMID 17174261, 16666289]. The next step, Thiamine phosphate phosphatase, has been detected in partially purified Arabidopsis extracts, and was associated with a low molecular weight (~10 kD) protein [PMID 16666289]. However, the exact identity of this enzyme is still not known. The last step in the pathway is catalyzed in Arabidopsis by two similar cytosolic proteins, TPK1 and TPK2 [PMID 17611796]. The subcellular compartmentalization of thiamine biosynthesis is a subject of on-going investigation. While the Arabidopsis proteins TH1, ThiC, and TH1, which catalyze the early parts of the pathway, all localize to the chloroplasts [PMID 18048325, 18332905, 17174261, 11575719], the downstream TPK1 and TPK2 enzymes are both cytosolic in Arabidopsis [PMID 17611796], suggesting that intermediates in the vitamin B1 biosynthesis pathway may need to be transported out of organelles for TPP synthesis to be completed.

Steps:
1. 4-methyl-5-(2-phosphooxyethyl)thiazole + 4-amino-2-methyl-5-(diphosphooxymethyl)pyrimidine + H+ => thiamine phosphate + diphosphate (EC 2.5.1.3; THI-P-SYN-RXN)
   enzyme: thiamine phosphate synthase, encoded by OBART06G22210, OBART03G24890, OBART12G05250, OBART01G35650, OBART02G06580
2. thiamine phosphate + H2O => thiamine + phosphate (EC 3.1.3.100; RXNQT-4191)
   no enzyme is linked to this step in the database
3. thiamine + ATP => H+ + thiamine diphosphate + AMP (EC 2.7.6.2; THIAMIN-PYROPHOSPHOKINASE-RXN)
   enzyme: thiamine pyrophosphokinase, encoded by OBART09G05310, OBART01G15060, OBART05G13750, OBART01G42840

Genes (9): OBART06G22210, OBART03G24890, OBART12G05250, OBART01G35650, OBART02G06580, OBART09G05310, OBART01G15060, OBART05G13750, OBART01G42840
